7-cyano-7-deazaguanine biosynthesis in Kangiella sediminilitoris

Class: Purine metabolism. Proteins placed by automatic annotation (unreviewed entries).

Member: 6-carboxytetrahydropterin synthase (EC 4.1.2.50). Genes: KS2013_819 (A0A1B3B9R8)
  7,8-dihydroneopterin 3'-triphosphate + H2O = 6-carboxy-5,6,7,8-tetrahydropterin + triphosphate + acetaldehyde + 2 H(+) [RHEA:27966]
Member: 7-carboxy-7-deazaguanine synthase (EC 4.3.99.3). Genes: queE (KS2013_1591, A0A1B3BBY5)
  6-carboxy-5,6,7,8-tetrahydropterin + H(+) = 7-carboxy-7-carbaguanine + NH4(+) [RHEA:27974]
Member: 7-cyano-7-deazaguanine synthase (EC 6.3.4.20). Genes: queC (KS2013_1590, A0A1B3BBY1)
  7-carboxy-7-carbaguanine + NH4(+) + 2 ATP = 7-cyano-7-carbaguanine + 2 AMP + 2 diphosphate + 2 H(+) [RHEA:27982]
